Organism: Aspergillus phoenicis ATCC 13157. Proteins placed by automatic annotation (unreviewed entries).

Member: phosphatidylethanolamine N-methyltransferase (EC 2.1.1.17). Genes: M752DRAFT_278222 (A0A370PCA7)
  a 1,2-diacyl-sn-glycero-3-phosphoethanolamine + S-adenosyl-L-methionine = a 1,2-diacyl-sn-glycero-3-phospho-N-methylethanolamine + S-adenosyl-L-homocysteine + H(+) [RHEA:11164]
Member: phosphatidyl-N-methylethanolamine N-methyltransferase (EC 2.1.1.71). Genes: M752DRAFT_272477 (A0A370Q1M9)
  a 1,2-diacyl-sn-glycero-3-phospho-N-methylethanolamine + S-adenosyl-L-methionine = a 1,2-diacyl-sn-glycero-3-phospho-N,N-dimethylethanolamine + S-adenosyl-L-homocysteine + H(+) [RHEA:32735]
  a 1,2-diacyl-sn-glycero-3-phospho-N,N-dimethylethanolamine + S-adenosyl-L-methionine = a 1,2-diacyl-sn-glycero-3-phosphocholine + S-adenosyl-L-homocysteine + H(+) [RHEA:32739]

Pathway: phosphatidylcholine biosynthesis (phospholipid metabolism) in Aspergillus phoenicis ATCC 13157.
